L-methionine biosynthesis via de novo pathway in Bradyrhizobium macuxiense

Class: Amino-acid biosynthesis. Proteins placed by automatic annotation (unreviewed entries).

Sub-pathway: L-homocysteine from O-succinyl-L-homoserine
Step 1 of 1. Genes: metZ (AS156_17320, A0A120FJ98), metZ (FBZ93_10928, A0A560LMP2)
  O-succinyl-L-homoserine + hydrogen sulfide = L-homocysteine + succinate [RHEA:27826]

Sub-pathway: L-homoserine from L-aspartate
Step 1 of 3: aspartate kinase (EC 2.7.2.4). Genes: AS156_08810 (A0A109JQ67), AS156_31815 (A0A109K207), FBZ93_11541 (A0A560L3S2), FBZ93_104529 (A0A560M197)
  L-aspartate + ATP = 4-phospho-L-aspartate + ADP [RHEA:23776]
Step 2 of 3: aspartate-semialdehyde dehydrogenase (EC 1.2.1.11). Genes: asd (AS156_02780, A0A120FRC5), asd (AS156_39685, A0A125Q9I5), asd (FBZ93_110325, A0A560LDR3), asd (FBZ93_10161, A0A560MHD9)
  L-aspartate 4-semialdehyde + phosphate + NADP(+) = 4-phospho-L-aspartate + NADPH + H(+) [RHEA:24284]

Sub-pathway: L-methionine from L-homocysteine (MetE route)
Step 1 of 1: 5-methyltetrahydropteroyltriglutamate--homocysteine S-methyltransferase (EC 2.1.1.14). Genes: metE (AS156_35900, A0A125Q9R4), metE (FBZ93_116158, A0A560L1Q8)
  5-methyltetrahydropteroyltri-L-glutamate + L-homocysteine = tetrahydropteroyltri-L-glutamate + L-methionine [RHEA:21196]

Sub-pathway: L-methionine from L-homocysteine (MetH route)
Step 1 of 1: methionine synthase (EC 2.1.1.13). Genes: FBZ93_109149 (A0A560LHK3)
  (6S)-5-methyl-5,6,7,8-tetrahydrofolate + L-homocysteine = (6S)-5,6,7,8-tetrahydrofolate + L-methionine [RHEA:11172]

Sub-pathway: O-acetyl-L-homoserine from L-homoserine
Step 1 of 1: homoserine O-acetyltransferase (EC 2.3.1.31). Genes: metX (AS156_29695, A0A125QAD3), metXA (FBZ93_114183, A0A560L573)
  L-homoserine + acetyl-CoA = O-acetyl-L-homoserine + CoA [RHEA:13701]

Not placed at a step:
Other members. Genes: AS156_00595 (A0A109JSE8), FBZ93_101190 (A0A560MHU3)
